Pathway: Flagellar assembly - Rhodoferax aquaticus
KEGG pathway rhg02040
Organism: Rhodoferax aquaticus (Prokaryotes > Bacteria > Betaproteobacteria > Rhodoferax)
Projected from a reference pathway through KEGG orthologs, so not all of it need apply to this organism.
Class: Cellular Processes > Cell motility

Genes
  fliE (EXZ61_18955): flagellar hook-basal body complex protein FliE [K02408]
  fliF (EXZ61_18950): flagellar basal body M-ring protein FliF [K02409]
  fliG (EXZ61_18945): flagellar motor switch protein FliG [K02410]
  EXZ61_18940: flagellar assembly protein FliH [K02411]
  fliI (EXZ61_18935): flagellar protein export ATPase FliI [K02412; EC 7.4.2.8]
  fliJ (EXZ61_18930): flagellar export protein FliJ [K02413]
  EXZ61_18925: flagellar hook-length control protein FliK [K02414]
  EXZ61_18920: flagellar basal body protein FliL [K02415]
  fliM (EXZ61_18915): flagellar motor switch protein FliM [K02416]
  fliN (EXZ61_18910): flagellar motor switch protein FliN [K02417]
  EXZ61_18905: hypothetical protein [K02418]
  fliP (EXZ61_18900): flagellar biosynthesis protein FliP [K02419]
  fliQ (EXZ61_18895): flagellar biosynthesis protein FliQ [K02420]
  fliR (EXZ61_18890): flagellar biosynthetic protein FliR [K02421]
  flhA (EXZ61_19125): flagellar biosynthesis protein FlhA [K02400]
  EXZ61_19120: EscU/YscU/HrcU family type III secretion system export apparatus switch protein [K02401]
  flgA (EXZ61_19155): flagellar basal body P-ring formation protein FlgA [K02386]
  flgB (EXZ61_19160): flagellar basal body rod protein FlgB [K02387]
  flgC (EXZ61_19165): flagellar basal body rod protein FlgC [K02388]
  EXZ61_19170: flagellar hook assembly protein FlgD [K02389]
  EXZ61_19175: flagellar hook protein FlgE [K02390]
  EXZ61_19180: flagellar basal body rod protein FlgF [K02391]
  flgG (EXZ61_19185): flagellar basal-body rod protein FlgG [K02392]
  EXZ61_19190: flagellar basal body L-ring protein FlgH [K02393]
  EXZ61_19195: flagellar basal body P-ring protein FlgI [K02394]
  flgJ (EXZ61_19200): flagellar assembly peptidoglycan hydrolase FlgJ [K02395]
  flgK (EXZ61_19205): flagellar hook-associated protein FlgK [K02396]
  flgL (EXZ61_19210): flagellar hook-associated protein 3 [K02397]
  EXZ61_19085: flagellin [K02406]
  EXZ61_19090: flagellin [K02406]
  fliS (EXZ61_19075): flagellar export chaperone FliS [K02422]
  EXZ61_19070: flagellar protein FliT [K02423]
  motA (EXZ61_19105): flagellar motor stator protein MotA [K02556]
  motB (EXZ61_19110): motility protein MotB [K02557]
  flgM (EXZ61_19150): flagellar biosynthesis anti-sigma factor FlgM [K02398]
  flhD (EXZ61_19095): flagellar transcriptional regulator FlhD [K02403]
  flhC (EXZ61_19100): flagellar transcriptional regulator FlhC [K02402]
  rpoN (EXZ61_01965): RNA polymerase sigma-54 factor [K03092]
  EXZ61_19140: RNA polymerase sigma factor FliA [K02405]
